Organism: Onchocerca ochengi. Proteins placed by automatic annotation (unreviewed entries).

Other members. Genes: NOO_LOCUS6621 (A0A182EEW0)

Pathway: L-cysteine biosynthesis (amino-acid biosynthesis) in Onchocerca ochengi.
